Organism: Euhalothece natronophila Z-M001. Proteins placed by automatic annotation (unreviewed entries).

Sub-pathway: spermidine from putrescine
Step 1 of 1: spermidine synthase (EC 2.5.1.16); thermospermine synthase (EC 2.5.1.79). Genes: speE (FRE64_06120, A0A5B8NLX9)
  S-adenosyl 3-(methylsulfanyl)propylamine + putrescine = S-methyl-5'-thioadenosine + spermidine + H(+) [RHEA:12721]
  S-adenosyl 3-(methylsulfanyl)propylamine + spermidine = thermospermine + S-methyl-5'-thioadenosine + H(+) [RHEA:30515]

Pathway: spermidine biosynthesis (amine and polyamine biosynthesis) in Euhalothece natronophila Z-M001.
